Pyruvate metabolism in Rhizobium rhizogenes NBRC 13257
Subsystem of EMBL GEMs Rhizobium rhizogenes NBRC 13257, a genome-scale metabolic model of Rhizobium rhizogenes NBRC 13257. It holds 10 reactions and 13 genes.
The model file names no subsystems; reactions are grouped by the subsystem or pathway that their identifiers have in BiGG, VMH, KEGG or MetaCyc, so a group may be only a fragment of its pathway.

reaction | equation | compartment | EC | gene rule | PMID
Acetate kinase | Acetate + ATP <-> Acetyl phosphate + ADP | cytosol | 2.7.2.15 | WP_037222126.1 | -
Acetyl-CoA synthetase | Acetate + ATP + CoA -> Acetyl-CoA + AMP + Diphosphate | cytosol | 6.2.1.1 | WP_042474214.1 or WP_042474606.1 or WP_042475206.1 | -
Acetaldehyde dehydrogenase (acetylating) | Acetaldehyde + CoA + NAD+ <-> Acetyl-CoA + H+ + NADH | cytosol | 1.2.1.10 | WP_042477447.1 | -
Aldose reductase (acetol) | Acetol + H+ + NADPH -> (S)-Propane-1,2-diol + NADP+ | cytosol | - | - | -
(S)-Malate:(acceptor) oxidoreductase | FAD + L-Malate -> FADH2 + Oxaloacetate | cytosol | 1.1.5.4 | WP_042473963.1 | -
Oxaloacetate decarboxylase | H+ + Oxaloacetate -> CO2 + Pyruvate | cytosol | 4.1.1.3 | WP_042473440.1 | -
D-lactate dehydrogenase | D-Lactate + NAD+ <-> H+ + NADH + Pyruvate | cytosol | 1.1.1.28 | WP_042476670.1 | -
D-Lactaldehyde NAD+ oxidoreductase (glutathione-formylating) | Reduced glutathione + D-Lactaldehyde + NAD+ <-> H+ + (R)-S-Lactoylglutathione + NADH | cytosol | - | WP_007696195.1 | -
Alcohol dehydrogenase  reverse rxn  acetaldehyde   ethanol | Acetaldehyde + H+ + NADH -> Ethanol + NAD+ | cytosol | 1.1.1.71 | WP_012649376.1 or WP_012651848.1 | -
Alcohol dehydrogenase (ethanol) | Ethanol + NAD+ <-> Acetaldehyde + H+ + NADH | cytosol | 1.1.1.71 | WP_007696195.1 or WP_012649376.1 or WP_012651848.1 or WP_034516604.1 or WP_034519186.1 | -

Genes: WP_042477447.1, WP_037222126.1, WP_042474214.1, WP_042474606.1, WP_042475206.1, WP_012649376.1, WP_012651848.1, WP_007696195.1, WP_034516604.1, WP_034519186.1, WP_042473963.1, WP_042476670.1, WP_042473440.1